Glycerophospholipid metabolism in Psychrobacter glaciei
Subsystem of Psychrobacter_glaciei_S2_bc02_testmultiplegenomes (TheMEMOLab/SalmonMicrobialGenomeAtlas_SMGA), a genome-scale metabolic model of Psychrobacter glaciei. It holds 5 reactions and 5 genes.
The model file names no subsystems; reactions are grouped by the subsystem or pathway that their identifiers have in BiGG, VMH, KEGG or MetaCyc, so a group may be only a fragment of its pathway.

- H2O + Sn-Glycero-3-phosphocholine => H+ + Glycerol 3-phosphate + Choline in the cytosol. sn Glycero 3 phosphocholine glycerophosphohydrolase (EC 3.1.4.2, 3.1.4.46), encoded by Psychrobacter_glaciei_S2_bc02__testmultiplegenomes.RAST.CDS.3040 or Psychrobacter_glaciei_S2_bc02__testmultiplegenomes.RAST.CDS.3039 or Psychrobacter_glaciei_S2_bc02__testmultiplegenomes.RAST.CDS.20.
- NAD+ + Glycerol 3-phosphate <=> H+ + NADH + Dihydroxyacetone phosphate in the cytosol. sn Glycerol 3 phosphate NAD plus 2 oxidoreductase (EC 1.1.1.8, 1.1.1.94), encoded by Psychrobacter_glaciei_S2_bc02__testmultiplegenomes.RAST.CDS.711.
- NADP+ + Glycerol 3-phosphate <=> H+ + NADPH + Dihydroxyacetone phosphate in the cytosol. sn Glycerol 3 phosphate NADP plus 2 oxidoreductase (EC 1.1.1.94), encoded by Psychrobacter_glaciei_S2_bc02__testmultiplegenomes.RAST.CDS.711.
- H+ + FAD + Glycerol 3-phosphate <=> FADH2 + Dihydroxyacetone phosphate in the cytosol. sn Glycerol 3 phosphate acceptor 2 oxidoreductase (EC 1.1.5.3, 1.1.99.5), encoded by Psychrobacter_glaciei_S2_bc02__testmultiplegenomes.RAST.CDS.1991.
- H2O + Sn-Glycero-3-phosphoethanolamine => H+ + Glycerol 3-phosphate + Ethanolamine in the cytosol. sn Glycero 3 phosphoethanolamine glycerophosphohydrolase (EC 3.1.4.2, 3.1.4.46), encoded by Psychrobacter_glaciei_S2_bc02__testmultiplegenomes.RAST.CDS.20 or Psychrobacter_glaciei_S2_bc02__testmultiplegenomes.RAST.CDS.3040 or Psychrobacter_glaciei_S2_bc02__testmultiplegenomes.RAST.CDS.3039.